Selenocompound metabolism - Tuanshanicoccus lijuaniae
KEGG pathway tlj00450
Organism: Tuanshanicoccus lijuaniae (Prokaryotes > Bacteria > Bacilli > Tuanshanicoccus)
Projected from a reference pathway through KEGG orthologs, so not all of it need apply to this organism.
Only part of this genome's gene assignments is listed here.
Class: Metabolism > Metabolism of other amino acids

## Reactions
- L-Selenocysteine => L-Alanine + Hydrogen selenide. L-Selenocysteine + Reduced acceptor <=> Hydrogen selenide + L-Alanine + Acceptor (R03599, EC 4.4.1.16). Catalysed by cysteine desulfurase / selenocysteine lyase: I4Q36_04040.
- L-Selenocystathionine => Selenohomocysteine. L-Selenocystathionine + H2O <=> Selenohomocysteine + Ammonia + Pyruvate (R04941, EC 4.4.1.13). Catalysed by cysteine-S-conjugate beta-lyase: I4Q36_03565.
- Selenite => Hydrogen selenide. Hydrogen selenide + 3 NADP+ + 3 H2O <=> Selenite + 3 NADPH + 5 H+ (R03596, EC 1.8.1.9). Catalysed by thioredoxin reductase (NADPH): trxB (I4Q36_07795).
- Methylselenic acid => Methaneselenol. 2 NADPH + 2 H+ + Methylselenic acid <=> 2 NADP+ + 2 H2O + Methaneselenol (R09372, EC 1.8.1.9). Catalysed by thioredoxin reductase (NADPH): trxB.
